MapMan bin: Protein homeostasis > protein quality control > smallHsp holdase chaperone activities > class-C-V protein
Species: Coffea canephora
Database: MapMan bin assignment (PLAZA 5.0)
Identifier: 19.1.8.5
Parent bin: Protein homeostasis > protein quality control > smallHsp holdase chaperone activities

Genes assigned to this bin (1):
- Cc09_g01840
